Tricarboxylic acid cycle in Aspergillus bombycis

Class: Carbohydrate metabolism. Proteins placed by automatic annotation (unreviewed entries).

Sub-pathway: succinate from succinyl-CoA (ligase route)
Step 1 of 1: succinate--CoA ligase (ADP-forming) (EC 6.2.1.5). Genes: ABOM_011195 (A0A1F7ZKQ7), ABOM_010468 (A0A1F7ZMH8), ABOM_000351 (A0A1F8AH19)
  succinate + ATP + CoA = succinyl-CoA + ADP + phosphate [RHEA:17661]

Sub-pathway: fumarate from succinate (eukaryal route)
Step 1 of 1: succinate dehydrogenase (EC 1.3.5.1). Genes: ABOM_010327 (A0A1F7ZNC3), ABOM_004816 (A0A1F8A3W8)
  a quinone + succinate = fumarate + a quinol [RHEA:40523]
